DTDP-L-rhamnose biosynthesis in Kineobactrum sediminis

Class: Carbohydrate biosynthesis. Proteins placed by automatic annotation (unreviewed entries).

Member: dTDP-4-dehydrorhamnose 3,5-epimerase (EC 5.1.3.13). Genes: rfbC (CWI75_03125, A0A2N5Y7H7)
  dTDP-4-dehydro-6-deoxy-alpha-D-glucose = dTDP-4-dehydro-beta-L-rhamnose [RHEA:16969]
Member: dTDP-4-dehydrorhamnose reductase (EC 1.1.1.133). Genes: CWI75_17015 (A0A2N5XYE4), rfbD (CWI75_03145, A0A2N5Y7K1)
  dTDP-beta-L-rhamnose + NADP(+) = dTDP-4-dehydro-beta-L-rhamnose + NADPH + H(+) [RHEA:21796]
